Organism: Actinomadura chibensis. Proteins placed by automatic annotation (unreviewed entries).

Sub-pathway: D-glyceraldehyde 3-phosphate and beta-D-fructose 6-phosphate from D-ribose 5-phosphate and D-xylulose 5-phosphate (non-oxidative stage)
Step 2 of 3: transaldolase (EC 2.2.1.2). Genes: tal (FXF69_36135, A0A5D0NAW9)
  D-sedoheptulose 7-phosphate + D-glyceraldehyde 3-phosphate = D-erythrose 4-phosphate + beta-D-fructose 6-phosphate [RHEA:17053]

Sub-pathway: D-ribulose 5-phosphate from D-glucose 6-phosphate (oxidative stage)
Step 1 of 3: glucose-6-phosphate dehydrogenase (NADP(+)) (EC 1.1.1.49); glucose-6-phosphate dehydrogenase [NAD(P)(+)] (EC 1.1.1.363). Genes: zwf (FXF69_36155, A0A5D0NAR4), zwf (FXF69_23325, A0A5D0NHI0)
  D-glucose 6-phosphate + NADP(+) = 6-phospho-D-glucono-1,5-lactone + NADPH + H(+) [RHEA:15841]
Step 2 of 3: 6-phosphogluconolactonase (EC 3.1.1.31). Genes: pgl (FXF69_36165, A0A5D0NB17)
  6-phospho-D-glucono-1,5-lactone + H2O = 6-phospho-D-gluconate + H(+) [RHEA:12556]
Step 3 of 3: phosphogluconate dehydrogenase (NADP(+)-dependent, decarboxylating) (EC 1.1.1.44). Genes: gndA (FXF69_21845, A0A5D0NKX1)
  6-phospho-D-gluconate + NADP(+) = D-ribulose 5-phosphate + CO2 + NADPH [RHEA:10116]

Pathway: pentose phosphate pathway (carbohydrate degradation) in Actinomadura chibensis.
